Enzyme classification > EC_3 hydrolases > EC_3.4 hydrolase acting on peptide bond (peptidase)
Tarenaya hassleriana, MapMan bin assignment (PLAZA 5.0)

Identifier: 50.3.4
Parent bin: Enzyme classification > EC_3 hydrolases

Genes assigned to this bin (12):
THA.LOC104800855, THA.LOC104801450, THA.LOC104807551, THA.LOC104809074, THA.LOC104809490, THA.LOC104809491, THA.LOC104811449, THA.LOC104813766, THA.LOC104818311, THA.LOC104818700, THA.LOC104822254, THA.LOC104822513
